L-valine biosynthesis in Hymenobacter amundsenii

Class: Amino-acid biosynthesis. Proteins placed by automatic annotation (unreviewed entries).

Sub-pathway: L-valine from pyruvate
Step 4 of 4: branched-chain-amino-acid transaminase (EC 2.6.1.42). Genes: CDA63_06460 (A0A246FM93)
  L-isoleucine + 2-oxoglutarate = (S)-3-methyl-2-oxopentanoate + L-glutamate [RHEA:24801]
  L-valine + 2-oxoglutarate = 3-methyl-2-oxobutanoate + L-glutamate [RHEA:24813]
  L-leucine + 2-oxoglutarate = 4-methyl-2-oxopentanoate + L-glutamate [RHEA:18321]
